Pathway: Protein processing in endoplasmic reticulum - Abyssalbus ytuae
KEGG pathway fbm04141
Organism: Abyssalbus ytuae (Prokaryotes > Bacteria > Bacteroidota > Abyssalbus)
Projected from a reference pathway through KEGG orthologs, so not all of it need apply to this organism.
Class: Genetic Information Processing > Folding, sorting and degradation

Genes
  htpG (MQE35_14655): molecular chaperone HtpG [K04079]
  MQE35_15070: Hsp20/alpha crystallin family protein [K13993]
  MQE35_15285: Hsp20/alpha crystallin family protein [K13993]
